TRNA-queuosine biosynthesis in Halodesulfovibrio spirochaetisodalis

Class: tRNA modification. Proteins placed by automatic annotation (unreviewed entries).

Member: preQ1 synthase (EC 1.7.1.13). Genes: queF (SP90_10800, A0A1B7XBJ5)
  7-aminomethyl-7-carbaguanine + 2 NADP(+) = 7-cyano-7-carbaguanine + 2 NADPH + 3 H(+) [RHEA:13409]
Member: tRNA-guanosine(34) preQ1 transglycosylase (EC 2.4.2.29). Genes: tgt (SP90_02215, A0A1B7XMZ4)
  7-aminomethyl-7-carbaguanine + guanosine(34) in tRNA = 7-aminomethyl-7-carbaguanosine(34) in tRNA + guanine [RHEA:24104]
Member: S-adenosylmethionine:tRNA ribosyltransferase-isomerase (EC 2.4.99.17). Genes: queA (SP90_09090, A0A1B7XCY2)
  7-aminomethyl-7-carbaguanosine(34) in tRNA + S-adenosyl-L-methionine = epoxyqueuosine(34) in tRNA + adenine + L-methionine + 2 H(+) [RHEA:32155]
Member: epoxyqueuosine reductase (EC 1.17.99.6). Genes: queH (SP90_10485, A0A1B7XBX7)
  epoxyqueuosine(34) in tRNA + AH2 = queuosine(34) in tRNA + A + H2O [RHEA:32159]
